AGORA2 Escherichia coli ERR2221214: Purine catabolism
Organism: Escherichia coli ERR2221214
15 reactions and 19 genes.

1. 5aizc decarboxylase (5AIZCDC), EC 4.1.1.21
   5-amino-1-(5-phospho-D-ribosyl)imidazole-4-carboxylate + H+ -> 5-amino-1-(5-phospho-D-ribosyl)imidazole + CO2  (cytosol)
   Genes: (ERR2221214.contigs.RAST.CDS.2343 and ERR2221214.contigs.RAST.CDS.2342) or ERR2221214.contigs.RAST.CDS.2343 or ERR2221214.contigs.RAST.CDS.2342

2. Adenosine Deaminase (ADA), EC 3.5.4.4
   Adenosine + H2O + H+ -> Inosine + Ammonium  (cytosol)
   Genes: ERR2221214.contigs.RAST.CDS.3672

3. Purine-Nucleoside Phosphorylase (Inosine) (PUNP5), EC 2.4.2.1, 2.4.2.15
   Inosine + phosphate <-> Hypoxanthine + alpha-D-Ribose 1-phosphate  (cytosol)
   Genes: ERR2221214.contigs.RAST.CDS.2118 or ERR2221214.contigs.RAST.CDS.1151

4. Purine-Nucleoside Phosphorylase (Deoxyinosine) (PUNP6), EC 2.4.2.1, 2.4.2.4
   Deoxyinosine + phosphate <-> 2-Deoxy-D-ribose 1-phosphate + Hypoxanthine  (cytosol)
   Genes: ERR2221214.contigs.RAST.CDS.2118 or ERR2221214.contigs.RAST.CDS.1151

5. Purine-Nucleoside Phosphorylase (Deoxyadenosine) (PUNP2), EC 2.4.2.1
   2-deoxyadenosine + phosphate <-> 2-Deoxy-D-ribose 1-phosphate + Adenine  (cytosol)
   Genes: ERR2221214.contigs.RAST.CDS.2118 or ERR2221214.contigs.RAST.CDS.1151

6. Purine-Nucleoside Phosphorylase (Deoxyguanosine) (PUNP4), EC 2.4.2.1, 2.4.2.4
   Deoxyguanosine + phosphate <-> 2-Deoxy-D-ribose 1-phosphate + Guanine  (cytosol)
   Genes: ERR2221214.contigs.RAST.CDS.2118 or ERR2221214.contigs.RAST.CDS.1151

7. Guanine Deaminase (GUAD), EC 3.5.4.3
   Guanine + H2O + H+ -> Ammonium + Xanthine  (cytosol)
   Genes: ERR2221214.contigs.RAST.CDS.3304

8. Xanthine phosphoribosyltransferase, reversible (XPPTr), EC 2.4.2.22, 2.4.2.8
   Diphosphate + Xanthosine 5-phosphate <-> 5-Phospho-alpha-D-ribose 1-diphosphate + Xanthine  (cytosol)
   Genes: ERR2221214.contigs.RAST.CDS.1235 or ERR2221214.contigs.RAST.CDS.2580

9. Xanthine:NAD+ Oxidoreductase (r0502), EC 1.17.1.4
   H2O + NAD+ + Xanthine -> H+ + NADH + Urate  (cytosol)
   Genes: ERR2221214.contigs.RAST.CDS.3319 and ERR2221214.contigs.RAST.CDS.3320 and ERR2221214.contigs.RAST.CDS.3321

10. Purine-Nucleoside Phosphorylase (Guanosine) (PUNP3), EC 2.4.2.1, 2.4.2.15
   Guanosine + phosphate <-> Guanine + alpha-D-Ribose 1-phosphate  (cytosol)
   Genes: ERR2221214.contigs.RAST.CDS.2118 or ERR2221214.contigs.RAST.CDS.1151

11. adenosine hydrolase (ADNUC), EC 3.2.2.8
   Adenosine + H2O -> Adenine + D-ribose  (cytosol)
   Genes: ERR2221214.contigs.RAST.CDS.2070 or ERR2221214.contigs.RAST.CDS.4253

12. allantoinase (ALLTN), EC 3.5.2.5
   Allantoin + H2O -> allantoate + H+  (cytosol)
   Genes: ERR2221214.contigs.RAST.CDS.2353

13. 5-Nucleotidase (IMP) (NTD11), EC 3.1.3.5, 3.1.3.99
   H2O + IMP -> Inosine + phosphate  (cytosol)
   Genes: ERR2221214.contigs.RAST.CDS.1547 or ERR2221214.contigs.RAST.CDS.1545 or ERR2221214.contigs.RAST.CDS.1548 or ERR2221214.contigs.RAST.CDS.2381

14. ureidoglycolate dehydrogenase (URDGLYCD), EC 1.1.1.154
   NAD+ + (-)-Ureidoglycolate -> H+ + NADH + Oxalureate  (cytosol)
   Genes: ERR2221214.contigs.RAST.CDS.2348

15. (S)-urdglyc[c]:nad[c]P+ oxidoreductase (URDGLYCR), EC 1.1.1.154
   NADP+ + (-)-Ureidoglycolate <-> H+ + NADPH + Oxalureate  (cytosol)
   Genes: ERR2221214.contigs.RAST.CDS.2348

Genes: ERR2221214.contigs.RAST.CDS.2343, ERR2221214.contigs.RAST.CDS.2342, ERR2221214.contigs.RAST.CDS.3672, ERR2221214.contigs.RAST.CDS.2070, ERR2221214.contigs.RAST.CDS.4253, ERR2221214.contigs.RAST.CDS.2353, ERR2221214.contigs.RAST.CDS.3304, ERR2221214.contigs.RAST.CDS.1547, ERR2221214.contigs.RAST.CDS.1545, ERR2221214.contigs.RAST.CDS.1548, ERR2221214.contigs.RAST.CDS.2381, ERR2221214.contigs.RAST.CDS.2118, ERR2221214.contigs.RAST.CDS.1151, ERR2221214.contigs.RAST.CDS.2348, ERR2221214.contigs.RAST.CDS.1235, ERR2221214.contigs.RAST.CDS.2580, ERR2221214.contigs.RAST.CDS.3319, ERR2221214.contigs.RAST.CDS.3320, ERR2221214.contigs.RAST.CDS.3321